A KEGG organism pathway
Organism: Tepidanaerobacter acetatoxydans Re1 (Prokaryotes > Bacteria > Clostridia > Tepidanaerobacter)
Derived from the reference map by orthology, which does not show that the pathway is active here.
Only part of this genome's gene assignments is listed here.

[Genes]
TepRe1_2162: preprotein translocase, SecE subunit [K03073]

Name of this pathway: Bacterial secretion system - Tepidanaerobacter acetatoxydans Re1
KEGG pathway tep03070
Class: Environmental Information Processing > Membrane transport
